RNA processing > organelle machinery > RNA modification > tRNA modification > GTPase (TrmE)
Actinidia chinensis, MapMan bin assignment (PLAZA 5.0)

Identifier: 16.11.3.1.2
Parent bin: RNA processing > organelle machinery > RNA modification > tRNA modification

Genes assigned to this bin (2):
- Actinidia30750
- Actinidia10299
